Organism: Pseudorhizobium banfieldiae. Proteins placed by automatic annotation (unreviewed entries).

Sub-pathway: 3-deoxy-D-manno-octulosonate from D-ribulose 5-phosphate
Step 2 of 3: 3-deoxy-8-phosphooctulonate synthase (EC 2.5.1.55). Genes: kdsA (NT26_1615, L0NEN2)
  D-arabinose 5-phosphate + phosphoenolpyruvate + H2O = 3-deoxy-alpha-D-manno-2-octulosonate-8-phosphate + phosphate [RHEA:14053]

Pathway: 3-deoxy-D-manno-octulosonate biosynthesis (carbohydrate biosynthesis) in Pseudorhizobium banfieldiae.
